# Carbon fixation in photosynthetic organisms - Nitrosopumilus zosterae
KEGG pathway nzt00710
Organism: Nitrosopumilus zosterae (Prokaryotes > Archaea > Nitrososphaerota > Nitrosopumilus)
Genes are placed on KEGG's reference pathway by orthology. The organism may not use every step.
Class: Metabolism > Energy metabolism

Reductive pentose phosphate cycle (Calvin cycle) (module M00165, partly present):
(1) CO2 + D-Ribulose 1,5-bisphosphate => 3-Phospho-D-glycerate. Reaction R00024. No gene is listed for this step.
(2) 3-Phospho-D-glycerate => 3-Phospho-D-glyceroyl phosphate. ATP + 3-Phospho-D-glycerate <=> ADP + 3-Phospho-D-glyceroyl phosphate (R01512, EC 2.7.2.3). Catalysed by phosphoglycerate kinase: NZOSNM25_001517.
(3) 3-Phospho-D-glyceroyl phosphate => D-Glyceraldehyde 3-phosphate. D-Glyceraldehyde 3-phosphate + Orthophosphate + NAD+ <=> 3-Phospho-D-glyceroyl phosphate + NADH + H+ (R01061, EC 1.2.1.59). Catalysed by glyceraldehyde-3-phosphate dehydrogenase (NAD(P)+) (phosphorylating): NZOSNM25_001104. Alternatively: D-Glyceraldehyde 3-phosphate + Orthophosphate + NADP+ <=> 3-Phospho-D-glyceroyl phosphate + NADPH + H+ (R01063, EC 1.2.1.59). Catalysed by glyceraldehyde-3-phosphate dehydrogenase (NAD(P)+) (phosphorylating): NZOSNM25_001104.
(4) D-Glyceraldehyde 3-phosphate <=> Glycerone phosphate (R01015, EC 5.3.1.1). Catalysed by triosephosphate isomerase (TIM): NZOSNM25_000930.
(5) D-Glyceraldehyde 3-phosphate + Glycerone phosphate => D-Fructose 1,6-bisphosphate. Reaction R01068. No gene is listed for this step.
(6) D-Fructose 1,6-bisphosphate => D-Fructose 6-phosphate. Reaction R00762. No gene is listed for this step.
(7) D-Fructose 6-phosphate + D-Glyceraldehyde 3-phosphate <=> D-Erythrose 4-phosphate + D-Xylulose 5-phosphate (R01067, EC 2.2.1.1). Catalysed by transketolase: NZOSNM25_001740, NZOSNM25_001741.
(8) D-Erythrose 4-phosphate + Glycerone phosphate => Sedoheptulose 1,7-bisphosphate. Reaction R01829. No gene is listed for this step.
(9) From the product of step 7: D-Erythrose 4-phosphate + D-Fructose 6-phosphate => Sedoheptulose 7-phosphate + D-Glyceraldehyde 3-phosphate. Sedoheptulose 7-phosphate + D-Glyceraldehyde 3-phosphate <=> D-Erythrose 4-phosphate + D-Fructose 6-phosphate (R08575, EC 2.2.1.2). Catalysed by transaldolase: NZOSNM25_001739.
(10) From the product of step 8: Sedoheptulose 1,7-bisphosphate => Sedoheptulose 7-phosphate. Reaction R01845. No gene is listed for this step.
(11) Sedoheptulose 7-phosphate + D-Glyceraldehyde 3-phosphate <=> D-Ribose 5-phosphate + D-Xylulose 5-phosphate (R01641, EC 2.2.1.1). Catalysed by transketolase: NZOSNM25_001740, NZOSNM25_001741.
(12) D-Ribose 5-phosphate <=> D-Ribulose 5-phosphate (R01056, EC 5.3.1.6). Catalysed by ribose 5-phosphate isomerase A: NZOSNM25_001851.
(13) From the product of step 11: D-Xylulose 5-phosphate => D-Ribulose 5-phosphate. Reaction R01529. No gene is listed for this step.
(14) D-Ribulose 5-phosphate => D-Ribulose 1,5-bisphosphate. Reaction R01523. No gene is listed for this step.

Further reactions:
  Oxaloacetate => (S)-Malate. (S)-Malate + NAD+ <=> Oxaloacetate + NADH + H+ (R00342, EC 1.1.1.37). Catalysed by malate dehydrogenase: NZOSNM25_001327, NZOSNM25_001704.
  Pyruvate => Phosphoenolpyruvate. ATP + Pyruvate + Orthophosphate <=> AMP + Phosphoenolpyruvate + Diphosphate (R00206, EC 2.7.9.1). Catalysed by pyruvate, orthophosphate dikinase: NZOSNM25_000929.
  Oxaloacetate => Phosphoenolpyruvate. ATP + Oxaloacetate <=> ADP + Phosphoenolpyruvate + CO2 (R00341, EC 4.1.1.49). Catalysed by phosphoenolpyruvate carboxykinase (ATP): NZOSNM25_001646.
